# Araha.4996s0012 targets

Organism: Arabidopsis halleri
Source: PlantRegMap
Method: promoter motif matches that lie in conserved elements or pass the FunTFBS conservation filter

Targets with a functional binding site (FunTFBS) (70):
Araha.0009s0006 Araha.0097s0005 Araha.0509s0001 Araha.0687s0006 Araha.0740s0007 Araha.0863s0006 Araha.0971s0005 Araha.10766s0008 Araha.10766s0009 Araha.11492s0015 Araha.1164s0006 Araha.1212s0006 Araha.12215s0008 Araha.12369s0007 Araha.13532s0008 Araha.14227s0012 Araha.14387s0004 Araha.14524s0001 Araha.1514s0006 Araha.15162s0003 Araha.15162s0004 Araha.15447s0003 Araha.15447s0012 Araha.15695s0011 Araha.1589s0003
Araha.17879s0005 Araha.17879s0006 Araha.19157s0008 Araha.2152s0025 Araha.2152s0026 Araha.21693s0001 Araha.23435s0001 Araha.25089s0003 Araha.2616s0001 Araha.29531s0007 Araha.3034s0041 Araha.30365s0005 Araha.30759s0004 Araha.3093s0029 Araha.3105s0030 Araha.3105s0031 Araha.3224s0013 Araha.3224s0014 Araha.3365s0023 Araha.33702s0001 Araha.3597s0004 Araha.4066s0001 Araha.4439s0003 Araha.4629s0027 Araha.4629s0028
Araha.4647s0019 Araha.4685s0003 Araha.4687s0006 Araha.5854s0001 Araha.5854s0002 Araha.6196s0003 Araha.7109s0003 Araha.7254s0006 Araha.7395s0008 Araha.7423s0006 Araha.7513s0007 Araha.7513s0008 Araha.7517s0012 Araha.7517s0013 Araha.7834s0018 Araha.8237s0002 Araha.8678s0002 Araha.8830s0004 Araha.9089s0005 Araha.9365s0001

Targets with a motif in a conserved element (141):
Araha.12210s0007, Araha.3362s0036, Araha.39269s0002, Araha.0898s0004, Araha.7037s0004, Araha.6467s0002, Araha.10914s0008, Araha.4531s0023, Araha.10564s0003, Araha.23092s0001, Araha.23747s0001, Araha.20457s0002, Araha.9581s0002, Araha.17470s0011, Araha.7076s0001, Araha.1773s0002, Araha.12053s0018, Araha.11211s0002, Araha.4235s0020, Araha.18278s0010, Araha.19218s0008, Araha.35673s0002, Araha.6699s0012, Araha.13143s0001, Araha.16400s0003,
Araha.9536s0001, Araha.39649s0001, Araha.2056s0009, Araha.10772s0003, Araha.5513s0002, Araha.27592s0001, Araha.12053s0017, Araha.25336s0004, Araha.16798s0001, Araha.12913s0003, Araha.0418s0004, Araha.17825s0009, Araha.1135s0011, Araha.16400s0002, Araha.23826s0001, Araha.4703s0001, Araha.14454s0001, Araha.12231s0003, Araha.2310s0002, Araha.15624s0009, Araha.24158s0010, Araha.0890s0002, Araha.9743s0005, Araha.11735s0005, Araha.18004s0009,
Araha.7283s0015, Araha.27649s0003, Araha.6257s0019, Araha.9672s0002, Araha.22395s0001, Araha.2901s0004, Araha.26667s0007, Araha.6542s0002, Araha.10789s0002, Araha.6022s0017, Araha.2773s0006, Araha.17470s0010, Araha.26987s0001, Araha.31279s0004, Araha.25081s0001, Araha.30022s0007, Araha.14540s0009, Araha.18459s0009, Araha.10347s0003, Araha.3403s0018, Araha.15719s0013, Araha.10310s0008, Araha.6467s0003, Araha.0436s0003, Araha.6022s0011,
Araha.11551s0020, Araha.43210s0002, Araha.23330s0001, Araha.10595s0003, Araha.3147s0013, Araha.3845s0010, Araha.1306s0001, Araha.10415s0019, Araha.48377s0001, Araha.5904s0007, Araha.8490s0005, Araha.31279s0005, Araha.3034s0039, Araha.18319s0004, Araha.12224s0007, Araha.8521s0001, Araha.1153s0006, Araha.8488s0008, Araha.14240s0003, Araha.4235s0021, Araha.7805s0002, Araha.11735s0004, Araha.18278s0008, Araha.16798s0002, Araha.25974s0002,
Araha.23567s0004, Araha.24158s0011, Araha.0550s0028, Araha.10424s0001, Araha.4531s0024, Araha.3199s0012, Araha.16597s0004, Araha.3365s0018, Araha.3597s0010, Araha.5348s0012, Araha.5103s0005, Araha.4309s0015, Araha.13525s0016, Araha.3597s0009, Araha.2637s0022, Araha.5292s0003, Araha.25503s0001, Araha.17825s0001, Araha.3597s0022, Araha.11737s0014, Araha.12255s0003, Araha.22620s0003, Araha.10017s0007, Araha.1819s0007, Araha.3975s0005,
Araha.0881s0012, Araha.43717s0001, Araha.3685s0008, Araha.26667s0006, Araha.23599s0004, Araha.8306s0001, Araha.9614s0011, Araha.21010s0016, Araha.4654s0001, Araha.3331s0003, Araha.5421s0002, Araha.4590s0004, Araha.36101s0002, Araha.6257s0011, Araha.2546s0003, Araha.14034s0001
